A KEGG organism pathway
Organism: Microchaete diplosiphon (Prokaryotes > Bacteria > Cyanobacteriota > Microchaete)
Derived from the reference map by orthology, which does not show that the pathway is active here.
Only part of this genome's gene assignments is listed here.

Reactions
Plastoquinol + Oxidized plastocyanin => Plastoquinone + Reduced plastocyanin. Plastoquinol + 2 Oxidized plastocyanin + 2 H+ <=> Plastoquinone + 2 Reduced plastocyanin + 4 H+ (R03817, EC 7.1.1.6). Catalysed by cytochrome b6-f complex iron-sulfur subunit: petC_1 (NIES3275_08820), NIES3275_20830, petC_2 (NIES3275_57620).
Plastoquinone + H2O => Plastoquinol + Oxygen. 2 H2O + 2 Plastoquinone + 4 hn <=> Oxygen + 2 Plastoquinol (R09503, EC 1.10.3.9). Catalysed by photosystem II P680 reaction center D1 protein: NIES3275_03550, NIES3275_25840, NIES3275_30450, NIES3275_47420; photosystem II P680 reaction center D2 protein: NIES3275_61290.
Reduced plastocyanin + Oxidized ferredoxin => Oxidized plastocyanin + Reduced ferredoxin. Reduced plastocyanin + Oxidized ferredoxin + hn <=> Oxidized plastocyanin + Reduced ferredoxin (R09542, EC 1.97.1.12). Catalysed by photosystem I P700 chlorophyll a apoprotein A1: psaA (NIES3275_08320); photosystem I P700 chlorophyll a apoprotein A2: psaB (NIES3275_08330); photosystem I iron-sulfur center: NIES3275_65250.

Other genes on the map
NIES3275_02730: ATP synthase F0 subunit A [K02108]
NIES3275_02780: ATP synthase F1 subunit alpha [K02111; EC 7.1.2.2, 7.2.2.1]
NIES3275_52990: ATP synthase F1 subunit beta [K02112; EC 7.1.2.2, 7.2.2.1]
atpC (NIES3275_52980): F-type H+-transporting ATPase subunit epsilon [K02114]
NIES3275_02790: ATP synthase F1 subuint gamma [K02115]
NIES3275_49530: oxidoreductase FAD/NAD(P)-binding subunit [K02641; EC 1.18.1.2]
petM (NIES3275_41340): cytochrome b6-f complex subunit 7 [K02643]
psaD (NIES3275_45070): photosystem I subunit II [K02692]
psaE (NIES3275_43090): photosystem I subunit IV [K02693]
psaI (NIES3275_66560): photosystem I subunit VIII [K02696]
psaL (NIES3275_38660): photosystem I subunit XI [K02699]
psbT (NIES3275_29110): photosystem II PsbT protein [K02718]
pbsY (NIES3275_50760): photosystem II PsbY protein [K02723]
ycf9 (NIES3275_51900): photosystem II PsbZ protein [K02724]

The pathway described above: Photosynthesis - Microchaete diplosiphon
KEGG pathway mdp00195
Class: Metabolism > Energy metabolism

Photosynthesis in green plants and specialized bacteria is the process of utilizing light energy to synthesize organic compounds from carbon dioxide and water. It consists of the light dependent part (light reaction) and the light independent part (dark reaction, carbon fixation). The light reaction takes place in thylakoid, a membrane-bound compartment inside chloroplasts and cyanobacteria. The light energy is used by photosystems I and II to generate proton motive force and reducing power (NADPH or NADH). The proton motive force is used by ATP synthase to generate ATP, essentially in the same way as the mitochondrial respiratory chain. The supplies of ATP and NAD(P)H are then used to fix carbon dioxide.

Modules complete in this genome
F-type ATPase, prokaryotes and chloroplasts (M00157)
Photosystem II (M00161)
